Organism: Solanum lycopersicum. Proteins placed by automatic annotation (unreviewed entries).

Sub-pathway: (S)-3-hydroxy-3-methylglutaryl-CoA from 3-isovaleryl-CoA
Step 2 of 3: methylcrotonoyl-CoA carboxylase (EC 6.4.1.4). Genes: LOC101262668 (A0A3Q7ESD1)
  3-methylbut-2-enoyl-CoA + hydrogencarbonate + ATP = 3-methyl-(2E)-glutaconyl-CoA + ADP + phosphate + H(+) [RHEA:13589]

Pathway: L-leucine degradation (amino-acid degradation) in Solanum lycopersicum.
